SLF2
Organism: Homo sapiens
Evidence: text mining, prediction, high-throughput screens or automatic expansion of pathway diagrams; not curated as such by hand
Identifier: Q8IX21
Protein name: SMC5-SMC6 complex localization factor protein 2

Text-mined or predicted regulation:
Transcription factors without a cited paper, each regulates transcription of SLF2: CEBPA, CTCF, E2F4, EGR1, ETS1, FOS, FOXA1, HNF4A, MITF, STAT1 [PAZAR, DoRothEA confidence D]; E2F1 [ENCODE-proximal]